Virion - Herpesvirus - Siniperca chuatsi (mandarin fish)
KEGG pathway schu03266
Organism: Siniperca chuatsi (mandarin fish) (Eukaryotes > Animals > Fishes > other Teleostei)
Genes are placed on KEGG's reference pathway by orthology. The organism may not use every step.
Class: Genetic Information Processing > Information processing in viruses

[Genes]
ide (122884810): insulysin [K01408; EC 3.4.24.56]
si:ch211-261n11.8 (122882483): tumor necrosis factor receptor superfamily member 14 isoform X1 [K05152]
122883565: uncharacterized protein LOC122883565 isoform X1 [K05152]
nectin1b (122878573): poliovirus receptor-related protein 1 [K06081]
si:ch211-214p13.3 (122886142): poliovirus receptor-related protein 1 [K06081]
nectin1a (122888651): poliovirus receptor-related protein 1 [K06081]
itga5 (122883672): integrin alpha-5 [K06484]
122888504: integrin alpha-5-like isoform X1 [K06484]
122867200: integrin beta-3-like isoform X1 [K06493]
itgb3a (122868677): integrin beta-3a [K06493]
122882039: poliovirus receptor-related protein 2 [K06531]
igf2r (122862999): cation-independent mannose-6-phosphate receptor isoform X1 [K06564]
